A KEGG organism pathway
Organism: Candidatus Lokiarchaeum sp. GC14_75 (Prokaryotes > Archaea > Promethearchaeota > Lokiarchaeum)
Genes are placed on KEGG's reference pathway by orthology. The organism may not use every step.

## Reactions
  1-Hydroxymethylnaphthalene => 1-Naphthaldehyde. 1-Hydroxymethylnaphthalene + NAD+ <=> 1-Naphthaldehyde + NADH + H+ (R06917, EC 1.1.1.1). Catalysed by acetaldehyde dehydrogenase / alcohol dehydrogenase: adhE_2 (Lokiarch_02570); alcohol dehydrogenase, propanol-preferring: adhT (Lokiarch_09150).
  (2-Naphthyl)methanol => 2-Naphthaldehyde. (2-Naphthyl)methanol + NAD+ <=> 2-Naphthaldehyde + NADH + H+ (R06927, EC 1.1.1.1). Catalysed by acetaldehyde dehydrogenase / alcohol dehydrogenase: adhE_2; alcohol dehydrogenase, propanol-preferring: adhT.

The pathway described above: Naphthalene degradation - Candidatus Lokiarchaeum sp. GC14_75
KEGG pathway loki00626
Class: Metabolism > Xenobiotics biodegradation and metabolism
